# OR1D4
Organism: Homo sapiens
Evidence: text mining, prediction, high-throughput screens or automatic expansion of pathway diagrams; not curated as such by hand
Identifier: P47884
Protein name: Olfactory receptor 1D4

Text-mined or predicted regulation:
1. Transcription factors without a cited paper, each regulates transcription of OR1D4: CEBPA [PAZAR, DoRothEA confidence D]

Intercellular roles and location: cell surface, extracellular, plasma membrane, plasma membrane transmembrane, receptor, transmembrane